# Teichoic acid biosynthesis - Rummeliibacillus stabekisii
KEGG pathway rst00552
Organism: Rummeliibacillus stabekisii (Prokaryotes > Bacteria > Bacilli > Rummeliibacillus)
Projected from a reference pathway through KEGG orthologs, so not all of it need apply to this organism.
Only part of this genome's gene assignments is listed here.
Class: Metabolism > Glycan biosynthesis and metabolism

Teichoic acids (TAs) are a class of cell surface glycopolymers found in the cell wall of Gram-positive bacteria. They are anionic polymers consisting of glycerol phosphate (GroP) or ribitol phosphate (RboP) repeat units linked by phosphodiester bonds. There are two types of teichoic acids: wall teichoic acid (WTA), which is attached to peptidoglycan by a disaccharide linkage unit, and lipoteichoic acid (LTA), which is attached to the plasma membrane by the Glc-DAG anchor. The repat units of both WTA and LTA may further be modified by glycosyl residues and/or D-alanine esters, generating structural variations.

Reactions:
* di-trans,poly-cis-Undecaprenyl diphosphate => di-trans,poly-cis-Undecaprenyl phosphate. di-trans,poly-cis-Undecaprenyl diphosphate + H2O <=> di-trans,poly-cis-Undecaprenyl phosphate + Orthophosphate (R05627, EC 3.6.1.27). Catalysed by undecaprenyl-diphosphatase: ATY39_13505, ATY39_13780, ATY39_16165; undecaprenyl-diphosphatase: ATY39_12310, ATY39_12835, ATY39_13515.
* UDP-N-acetyl-D-glucosamine + di-trans,poly-cis-Undecaprenyl phosphate => N-Acetyl-alpha-D-glucosaminyl-diphospho-ditrans,octacis-undecaprenol. UDP-N-acetyl-D-glucosamine + di-trans,poly-cis-Undecaprenyl phosphate <=> N-Acetyl-alpha-D-glucosaminyl-diphospho-ditrans,octacis-undecaprenol + UMP (R12859, EC 2.7.8.33). Catalysed by UDP-GlcNAc:undecaprenyl-phosphate/decaprenyl-phosphate GlcNAc-1-phosphate transferase: ATY39_01020.
* N-Acetyl-alpha-D-glucosaminyl-diphospho-ditrans,octacis-undecaprenol + UDP-N-acetyl-D-mannosamine => N-Acetyl-beta-D-mannosaminyl-(1->4)-N-acetyl-alpha-D-glucosaminyl-diphospho-ditrans,octacis-undecaprenol. UDP-N-acetyl-D-mannosamine + N-Acetyl-alpha-D-glucosaminyl-diphospho-ditrans,octacis-undecaprenol <=> N-Acetyl-beta-D-mannosaminyl-(1->4)-N-acetyl-alpha-D-glucosaminyl-diphospho-ditrans,octacis-undecaprenol + UDP (R06129, EC 2.4.1.187). Catalysed by N-acetylglucosaminyldiphosphoundecaprenol N-acetyl-beta-D-mannosaminyltransferase: ATY39_00980.
* N-Acetyl-beta-D-mannosaminyl-(1->4)-N-acetyl-alpha-D-glucosaminyl-diphospho-ditrans,octacis-undecaprenol + CDP-glycerol => 4-O-[(2R)-1-Glycerophospho]-N-acetyl-beta-D-mannosaminyl-(1->4)-N-acetyl-alpha-D-glucosaminyl-diphospho-ditrans,octacis-undecaprenol. CDP-glycerol + N-Acetyl-beta-D-mannosaminyl-(1->4)-N-acetyl-alpha-D-glucosaminyl-diphospho-ditrans,octacis-undecaprenol <=> CMP + 4-O-[(2R)-1-Glycerophospho]-N-acetyl-beta-D-mannosaminyl-(1->4)-N-acetyl-alpha-D-glucosaminyl-diphospho-ditrans,octacis-undecaprenol (R12860, EC 2.7.8.44). Catalysed by teichoic acid glycerol-phosphate primase: ATY39_17045.
* CDP-ribitol + Und-PP-GlcNAc-ManNAc-GroP-RboP => PolyRboP-WTA. n CDP-ribitol + Und-PP-GlcNAc-ManNAc-GroP-RboP <=> n CMP + PolyRboP-WTA (R12865, EC 2.7.8.47). Catalysed by CDP-ribitol ribitolphosphotransferase / teichoic acid ribitol-phosphate polymerase: ATY39_17025.
* (GlcNAc)1 (Gro)2 (ManNAc)1 (P)2 (PP-Und)1 + CDP-ribitol => (GlcNAc)1 (Gro)2 (ManNAc)1 (Rib-ol)1 (*)1 (P)3 (PP-Und)1. n CDP-ribitol + G13172 <=> n CMP + G13173 (R12869, EC 2.7.8.14). Catalysed by CDP-ribitol ribitolphosphotransferase / teichoic acid ribitol-phosphate polymerase: ATY39_17025.
* UDP-D-glucose + 1,2-Diacyl-sn-glycerol => beta-Glc-DAG. UDP-D-glucose + 1,2-Diacyl-sn-glycerol <=> UDP + beta-Glc-DAG (R12898, EC 2.4.1.315). Catalysed by processive 1,2-diacylglycerol beta-glucosyltransferase: ATY39_09410.
* UDP-D-glucose + beta-Glc-DAG => Glc2-DAG. UDP-D-glucose + beta-Glc-DAG <=> UDP + Glc2-DAG (R12899, EC 2.4.1.315). Catalysed by processive 1,2-diacylglycerol beta-glucosyltransferase: ATY39_09410.
* Phosphatidylglycerol + Glc2-DAG => GroP-Glc2DAG. Phosphatidylglycerol + Glc2-DAG <=> 1,2-Diacyl-sn-glycerol + GroP-Glc2DAG (R12900, EC 2.7.8.20). Catalysed by lipoteichoic acid synthase: ATY39_04745.
* Phosphatidylglycerol + GroP-Glc2DAG => Polyglycerolphosphate lipoteichoic acid. n Phosphatidylglycerol + GroP-Glc2DAG <=> n 1,2-Diacyl-sn-glycerol + Polyglycerolphosphate lipoteichoic acid (R12901). Catalysed by lipoteichoic acid synthase: ATY39_04745.
* Phosphatidylglycerol + GroP-Gal-Glc-DAG => Polyglycerolphosphate lipoteichoic acid. n Phosphatidylglycerol + GroP-Gal-Glc-DAG <=> n 1,2-Diacyl-sn-glycerol + Polyglycerolphosphate lipoteichoic acid (R12813). Catalysed by lipoteichoic acid synthase: ATY39_04745.
